Organism: Lotus japonicus
Source: MapMan bin assignment (PLAZA 5.0)

Genes assigned to this bin (2):
- Lj3g0007971
- Lj4g0020387

MapMan bin: RNA processing > pre-mRNA splicing > U2-type-intron-specific major spliceosome > U1 small nuclear ribonucleoprotein particle (snRNP) > pre-mRNA splicing regulator (DDX5)
Identifier: 16.2.1.1.4
Parent bin: RNA processing > pre-mRNA splicing > U2-type-intron-specific major spliceosome > U1 small nuclear ribonucleoprotein particle (snRNP)
